pyrimidine salvage pathway

Organism: Brachypodium distachyon
Source: BrachypodiumCyc table of 20230103 (computationally predicted pathway/genome database)

Identifier: PWYQT-4445
Pathway class: Pyrimidine Nucleotide Biosynthesis
Linked pathways: 5-phospho-α-D-ribose 1-diphosphate -> PRPP biosynthesis; UMP -> UMP biosynthesis I

Summary (from the reference record of this pathway):
General background: Pyrimidine nucleotide are essential compounds required in a plethora of metabolic events that ensure normal growth, development and reproduction of plants [PMID 16669783]. As true for the nucleotides fabricated in the superpathway of purine nucleotides de novo biosynthesis I pyrimidines are produced in a energy consuming biosynthetic pathway (see UMP biosynthesis), hence plants have developed ways to recycle nucleosides and components in metabolic low-cost pathways such as in the pyrimidine salvage pathway (this pathway). It appears that a tight correlation exists in plants which connects pyrimidine de novo biosynthesis and salvage pathway in a coordinately regulated manner [PMID 15820655]. When cells are at rest the demand for nucleotides can be generally satisfied by reusing preformed nucleosides and bases through the corresponding salvage pathways. It has also been reported that in time of high requisition such as germination, pollen tube growth, flowering, and seed set the salvage pathway appears to be the preferred source for nucleotide production during the first few hours which only later on switches over to the de novo biosynthesis of pyrimidine nucleotides [PMID 14977572]. About the pathway: Uridine 5'-monophosphate (UMP) is the end product of the de novo biosynthesis. UMP can be recycled via two compounds involved in pyrimidine metabolism, i.e. the base uracil and the nucleoside uridine. Uracil is the only base that can be directly reused whereas pyrimidine nucleosides such as uridine and cytidine are restored to their corresponding nucleotides UMP and CMP, respectively [PMID 5075284]. The only enzyme that has been functionally characterized in the Arabidopsis pathway is the bi-functional uridine kinase/ uracil phosphoribosyltransferase (AtUK/UPRT1). The uridine kinase activity was found in the N-terminal region of the gene whereas the uracil phosphoribosyltransferase activity was located in the C-terminal region. The molecular function of UK, i.e. catalyzing the formation of uridine 5'-monophosphate (UMP) from uridine and adenine 5'-triphosphate (ATP) and UPRT, i.e. catalyzing the formation of UMP from uracil and phosphoribosyl-α-1-pyrophosphate (PRPP), respectively was confirmed in mutants and double mutants of E. coli [PMID 17143579]. It has been shown that certain enzymes involved in salvage pathways e.g. uracil phosphoribosyltransferase (UPRT) exist in small gene families in plants with the isoforms being differentially expressed either in the cytosol or plastids [PMID 15806101] [PMID 14593172]. The two other enzymes of the Arabidopsis pyrimidine salvage pathway, i.e. the pyrimidin specific 5'-nucleotidase (EC 3.1.3.5) and the uridine nucleosidase (EC 3.2.2.3) have not yet been cloned and remain to be characterized.

Steps:
1. uridine + H2O => D-ribofuranose + uracil (EC 3.2.2.3; URIDINE-NUCLEOSIDASE-RXN)
   enzyme: uridine nucleosidase, encoded by Bradi3g42790
   follows step 3
2. 5-phospho-α-D-ribose 1-diphosphate + uracil => diphosphate + UMP (EC 2.4.2.9; URACIL-PRIBOSYLTRANS-RXN)
   enzyme: uracil phosphoribosyltransferase, encoded by Bradi2g23490, Bradi2g30510, Bradi3g10140, Bradi3g41130, Bradi4g34600, Bradi4g38030
3. UMP + H2O => uridine + phosphate (EC 3.1.3.5; RXNQT-4150)
   enzyme: 5'-nucleotidase, encoded by Bradi4g30660, Bradi2g47910, Bradi2g08826, Bradi1g54410, Bradi1g13590, Bradi1g07140
   follows step 4
4. uridine + GTP => H+ + UMP + GDP (EC 2.7.1.48; URKI-RXN)
   no enzyme is linked to this step in the database

Genes (13): Bradi3g42790, Bradi2g23490, Bradi2g30510, Bradi3g10140, Bradi3g41130, Bradi4g34600, Bradi4g38030, Bradi4g30660, Bradi2g47910, Bradi2g08826, Bradi1g54410, Bradi1g13590, Bradi1g07140
